Organism: Lipotes vexillifer. Proteins placed by automatic annotation (unreviewed entries).

Member: deoxyhypusine monooxygenase (EC 1.14.99.29). Genes: DOHH (A0A340XM88)
  [eIF5A protein]-deoxyhypusine + AH2 + O2 = [eIF5A protein]-hypusine + A + H2O [RHEA:14101]

Pathway: eIF5A hypusination (protein modification) in Lipotes vexillifer.
